Threonine and Lysine Metabolism in Kitasatospora mediocidica KCTC 9733
Subsystem of EMBL GEMs Kitasatospora mediocidica KCTC 9733, a genome-scale metabolic model of Kitasatospora mediocidica KCTC 9733. It holds 13 reactions and 21 genes.
The model file names no subsystems; reactions are grouped by the subsystem or pathway that their identifiers have in BiGG, VMH, KEGG or MetaCyc, so a group may be only a fragment of its pathway.

- L-Aspartate + ATP <-> 4-Phospho-L-aspartate + ADP in the cytosol. Aspartate kinase (EC 2.7.2.4), encoded by WP_035799945.1.
- L-Aspartate 4-semialdehyde + NADP+ + Phosphate <-> 4-Phospho-L-aspartate + H+ + NADPH in the cytosol. Aspartate-semialdehyde dehydrogenase (EC 1.2.1.11), encoded by WP_035799947.1 or WP_035805468.1.
- L-Allo-threonine + NADP+ <-> L-2-Amino-3-oxobutanoate + H+ + NADPH in the cytosol. L-allo-threonine dehydrogenase (EC 1.1.1.381), encoded by WP_035800993.1 or WP_035805675.1.
- L-Homoserine + NADP+ <-> L-Aspartate 4-semialdehyde + H+ + NADPH in the cytosol. Homoserine dehydrogenase (NADPH) (EC 1.1.1.3), encoded by WP_035797973.1.
- L-Aspartate 4-semialdehyde + Pyruvate -> 2,3-Dihydrodipicolinate + H+ + 2 H2O in the cytosol. Dihydrodipicolinate synthase, encoded by WP_035794069.1 or WP_035805470.1 or WP_051967705.1.
- 2,3-Dihydrodipicolinate + H+ + NADPH -> NADP+ + 2,3,4,5-Tetrahydrodipicolinate in the cytosol. Dihydrodipicolinate reductase (NADPH) (EC 1.3.1.26), encoded by WP_035794067.1.
- H2O + Succinyl-CoA + 2,3,4,5-Tetrahydrodipicolinate -> CoA + N-Succinyl-2-L-amino-6-oxoheptanedioate in the cytosol. Tetrahydrodipicolinate succinylase (EC 2.3.1.117), encoded by WP_083975767.1.
- 2-Oxoglutarate + N-Succinyl-LL-2,6-diaminoheptanedioate <-> L-Glutamate + N-Succinyl-2-L-amino-6-oxoheptanedioate in the cytosol. Succinyldiaminopimelate transaminase (EC 2.6.1.17), encoded by WP_035799511.1 or WP_051966699.1.
- ATP + L-Homoserine -> ADP + H+ + O-Phospho-L-homoserine in the cytosol. Homoserine kinase (EC 2.7.1.39), encoded by WP_035797969.1.
- H2O + O-Phospho-L-homoserine -> Phosphate + L-Threonine in the cytosol. Threonine synthase (EC 4.2.3.1), encoded by WP_035797971.1 or WP_035798777.1.
- H2O + N-Succinyl-LL-2,6-diaminoheptanedioate -> LL-2,6-Diaminoheptanedioate + Succinate in the cytosol. Succinyl-diaminopimelate desuccinylase (EC 3.5.1.18), encoded by WP_035798242.1.
- LL-2,6-Diaminoheptanedioate <-> Meso-2,6-Diaminoheptanedioate in the cytosol. Diaminopimelate epimerase (EC 5.1.1.7), encoded by WP_035801189.1.
- Meso-2,6-Diaminoheptanedioate + H+ -> CO2 + L-Lysine in the cytosol. Diaminopimelate decarboxylase (EC 4.1.1.20), encoded by WP_035794609.1 or WP_035797975.1 or WP_051965823.1.

Genes: WP_035799947.1, WP_035805468.1, WP_035799945.1, WP_035800993.1, WP_035805675.1, WP_035794609.1, WP_035797975.1, WP_051965823.1, WP_035801189.1, WP_035794067.1, WP_035794069.1, WP_035805470.1, WP_051967705.1, WP_035797973.1, WP_035797969.1, WP_035798242.1, WP_035799511.1, WP_051966699.1, WP_083975767.1, WP_035797971.1, WP_035798777.1